Pathway: Butanoate metabolism - Cedecea neteri SSMD04
KEGG pathway cnt00650
Organism: Cedecea neteri SSMD04 (Prokaryotes > Bacteria > Enterobacteria > Cedecea)
Derived from the reference map by orthology, which does not show that the pathway is active here.
Class: Metabolism > Carbohydrate metabolism

GABA (gamma-Aminobutyrate) shunt (module M00027, partly present):
(1) L-Glutamate => 4-Aminobutanoate. Reaction R00261. No gene is listed for this step.
(2) 4-Aminobutanoate <=> Succinate semialdehyde. 4-Aminobutanoate + 2-Oxoglutarate <=> Succinate semialdehyde + L-Glutamate (R01648, EC 2.6.1.19). Catalysed by 4-aminobutyrate aminotransferase: JT31_13645.
(3) Succinate semialdehyde => Succinate. Succinate semialdehyde + NAD+ + H2O <=> Succinate + NADH + H+ (R00713, EC 1.2.1.16, 1.2.1.24). Catalysed by succinate-semialdehyde dehydrogenase / glutarate-semialdehyde dehydrogenase: gabD (JT31_14595), gabD (JT31_16255); succinate-semialdehyde dehydrogenase: JT31_01405. Alternatively: Succinate semialdehyde + NADP+ + H2O <=> Succinate + NADPH + H+ (R00714, EC 1.2.1.16, 1.2.1.79). Catalysed by succinate-semialdehyde dehydrogenase / glutarate-semialdehyde dehydrogenase: gabD; succinate-semialdehyde dehydrogenase: JT31_01405.

Further reactions:
- Succinate <=> Fumarate. Quinone + Succinate <=> Hydroquinone + Fumarate (R02164, EC 1.3.5.1). Catalysed by succinate dehydrogenase flavoprotein subunit: sdhA (JT31_06225); succinate dehydrogenase iron-sulfur subunit: sdhB (JT31_06220); succinate dehydrogenase cytochrome b subunit: sdhC (JT31_06235); succinate dehydrogenase membrane anchor subunit: sdhD (JT31_06230); succinate dehydrogenase flavoprotein subunit: JT31_10440; succinate dehydrogenase iron-sulfur subunit: JT31_10445; succinate dehydrogenase subunit C: JT31_10450; succinate dehydrogenase subunit D: JT31_10455.
- Pyruvate => Acetyl-CoA. Acetyl-CoA + Formate <=> CoA + Pyruvate (R00212, EC 2.3.1.54). Catalysed by formate C-acetyltransferase: JT31_05205, JT31_15960.
- Pyruvate => (S)-2-Acetolactate. (S)-2-Acetolactate + CO2 <=> 2 Pyruvate (R00226, EC 2.2.1.6). Catalysed by acetolactate synthase I/II/III large subunit: JT31_02455, JT31_07275, JT31_08850, JT31_11775, JT31_15910, JT31_20490; acetolactate synthase I/III small subunit: JT31_07270, ilvH (JT31_08845); acetolactate synthase II small subunit: ilvM (JT31_11770).
- (S)-2-Acetolactate => (R)-Acetoin. (S)-2-Acetolactate <=> (R)-Acetoin + CO2 (R02948, EC 4.1.1.5). Catalysed by acetolactate decarboxylase: JT31_02460.
- (R)-Acetoin <=> (R,R)-Butane-2,3-diol. (R,R)-Butane-2,3-diol + NAD+ <=> (R)-Acetoin + NADH + H+ (R02946, EC 1.1.1.4). Catalysed by meso-butanediol dehydrogenase / (S,S)-butanediol dehydrogenase / diacetyl reductase: JT31_02450.
- Diacetyl => (R)-Acetoin. (R)-Acetoin + NAD+ <=> Diacetyl + NADH + H+ (R02855, EC 1.1.1.303). Catalysed by meso-butanediol dehydrogenase / (S,S)-butanediol dehydrogenase / diacetyl reductase: JT31_02450.
- Diacetyl => (S)-Acetoin. Diacetyl + NADH + H+ <=> (S)-Acetoin + NAD+ (R09078, EC 1.1.1.304). Catalysed by meso-butanediol dehydrogenase / (S,S)-butanediol dehydrogenase / diacetyl reductase: JT31_02450.
- (S)-Acetoin <=> (S,S)-Butane-2,3-diol. (S,S)-Butane-2,3-diol + NAD+ <=> (S)-Acetoin + NADH + H+ (R03707, EC 1.1.1.76). Catalysed by meso-butanediol dehydrogenase / (S,S)-butanediol dehydrogenase / diacetyl reductase: JT31_02450.
- Pyruvate => Acetyl-CoA. 2 Reduced ferredoxin + Acetyl-CoA + CO2 + 2 H+ <=> 2 Oxidized ferredoxin + Pyruvate + CoA (R01196, EC 1.2.7.1). Catalysed by pyruvate-ferredoxin/flavodoxin oxidoreductase: JT31_00370.
- Butanal => Butanoyl-CoA. Butanal + CoA + NAD+ <=> Butanoyl-CoA + NADH + H+ (R01172, EC 1.2.1.10). Catalysed by acetaldehyde dehydrogenase / alcohol dehydrogenase: JT31_22905.
- Crotonoyl-CoA <=> (S)-3-Hydroxybutanoyl-CoA. (S)-3-Hydroxybutanoyl-CoA <=> Crotonoyl-CoA + H2O (R03026, EC 4.2.1.17). Catalysed by enoyl-CoA hydratase: JT31_00490; 3-hydroxyacyl-CoA dehydrogenase / enoyl-CoA hydratase / 3-hydroxybutyryl-CoA epimerase: fadJ (JT31_19200); 3-hydroxyacyl-CoA dehydrogenase / enoyl-CoA hydratase / 3-hydroxybutyryl-CoA epimerase / enoyl-CoA isomerase: fadB (JT31_11420).
- (S)-3-Hydroxybutanoyl-CoA <=> Acetoacetyl-CoA. (S)-3-Hydroxybutanoyl-CoA + NAD+ <=> Acetoacetyl-CoA + NADH + H+ (R01975, EC 1.1.1.35). Catalysed by 3-hydroxyacyl-CoA dehydrogenase / enoyl-CoA hydratase / 3-hydroxybutyryl-CoA epimerase: fadJ; 3-hydroxyacyl-CoA dehydrogenase / enoyl-CoA hydratase / 3-hydroxybutyryl-CoA epimerase / enoyl-CoA isomerase: fadB.
- (S)-3-Hydroxybutanoyl-CoA <=> Acetoacetyl-CoA. (S)-3-Hydroxybutanoyl-CoA + NADP+ <=> Acetoacetyl-CoA + NADPH + H+ (R01976, EC 1.1.1.157). Catalysed by 3-hydroxybutyryl-CoA dehydrogenase: JT31_00500, JT31_20900, JT31_22410.
- (S)-3-Hydroxybutanoyl-CoA <=> (R)-3-Hydroxybutanoyl-CoA (R03276, EC 5.1.2.3). Catalysed by 3-hydroxyacyl-CoA dehydrogenase / enoyl-CoA hydratase / 3-hydroxybutyryl-CoA epimerase: fadJ; 3-hydroxyacyl-CoA dehydrogenase / enoyl-CoA hydratase / 3-hydroxybutyryl-CoA epimerase / enoyl-CoA isomerase: fadB.
- meso-2,3-Butanediol <=> (R)-Acetoin. meso-2,3-Butanediol + NAD+ <=> (R)-Acetoin + NADH + H+ (R10505, EC 1.1.1.-). Catalysed by meso-butanediol dehydrogenase / (S,S)-butanediol dehydrogenase / diacetyl reductase: JT31_02450.
